MapMan bin: Cellular respiration > oxidative phosphorylation > NADH dehydrogenase complex > non-core modules > component P2
Species: Oryza brachyantha
Database: MapMan bin assignment (PLAZA 5.0)
Identifier: 2.4.1.4.9
Parent bin: Cellular respiration > oxidative phosphorylation > NADH dehydrogenase complex > non-core modules

Genes assigned to this bin (2):
- LOC102707797 (uncharacterized protein At2g27730, mitochondrial-like)
- OB09G26880
